L-leucine biosynthesis in Mycobacterium sinensis

Class: Amino-acid biosynthesis. Proteins placed by automatic annotation (unreviewed entries).

Sub-pathway: L-leucine from 3-methyl-2-oxobutanoate
Step 1 of 4: 2-isopropylmalate synthase (EC 2.3.3.13). Genes: leuA (JDM601_3993, F5YT04)
  3-methyl-2-oxobutanoate + acetyl-CoA + H2O = (2S)-2-isopropylmalate + CoA + H(+) [RHEA:21524]
Step 2 of 4: 3-isopropylmalate dehydratase (EC 4.2.1.33). Genes: leuD (JDM601_2690, F5YYD7), leuC (JDM601_2691, F5YYD8)
  (2R,3S)-3-isopropylmalate = (2S)-2-isopropylmalate [RHEA:32287]
Step 3 of 4: 3-isopropylmalate dehydrogenase (EC 1.1.1.85). Genes: leuB (JDM601_2717, F5YYG4)
  (2R,3S)-3-isopropylmalate + NAD(+) = 4-methyl-2-oxopentanoate + CO2 + NADH [RHEA:32271]
Step 4 of 4: branched-chain-amino-acid transaminase (EC 2.6.1.42). Genes: ilvE (JDM601_1693, F5Z0X8)
  L-leucine + 2-oxoglutarate = 4-methyl-2-oxopentanoate + L-glutamate [RHEA:18321]
  L-valine + 2-oxoglutarate = 3-methyl-2-oxobutanoate + L-glutamate [RHEA:24813]
  L-isoleucine + 2-oxoglutarate = (S)-3-methyl-2-oxopentanoate + L-glutamate [RHEA:24801]
